5-phospho-alpha-D-ribose 1-diphosphate biosynthesis in Nocardioides marmotae

Class: Metabolic intermediate biosynthesis. Proteins placed by automatic annotation (unreviewed entries).

Sub-pathway: 5-phospho-alpha-D-ribose 1-diphosphate from D-ribose 5-phosphate (route I)
Step 1 of 1: ribose-phosphate diphosphokinase (EC 2.7.6.1). Genes: prs (GGQ22_03260, A0A6I3J4N5)
  D-ribose 5-phosphate + ATP = 5-phospho-alpha-D-ribose 1-diphosphate + AMP + H(+) [RHEA:15609]
